# Cell wall organisation > cellulose > cellulose-hemicellulose network assembly > regulatory protein (CTL)

Organism: Aegilops tauschii
Source: MapMan bin assignment (PLAZA 5.0)

Genes assigned to this bin (2):
- AET7Gv20614500
- AET5Gv20636100

Identifier: 21.1.2.1
Parent bin: Cell wall organisation > cellulose > cellulose-hemicellulose network assembly
